# Vesicle trafficking > post-Golgi trafficking > vesicle tethering > RAB-GTPase membrane association

Organism: Aegilops tauschii
Source: MapMan bin assignment (PLAZA 5.0)

Vesicle trafficking > post-Golgi trafficking > vesicle tethering > RAB-GTPase membrane association > RAB-GTPase geranylgeranyltransferase (RGT) complex (3):
- AET7Gv21133900
- AET7Gv20609900
- AET3Gv20420300

Vesicle trafficking > post-Golgi trafficking > vesicle tethering > RAB-GTPase membrane association > RAB-GTPase GDP-dissociation inhibitor (RAB-GDI) (3):
AET1Gv20632600, AET5Gv20122600, AET4Gv20526400

Vesicle trafficking > post-Golgi trafficking > vesicle tethering > RAB-GTPase membrane association > RAB-GDI displacement factor (GDF) activities (11):
- AET5Gv21026800
- AET3Gv20817500
- AET1Gv20676400
- AET1Gv20394100
- AET1Gv20307700
- AET5Gv20890200
- AET3Gv20785400
- AET3Gv20229200
- AET5Gv20388700
- AET1Gv20708700
- AET4Gv20283000

Identifier: 22.3.4.4
Parent bin: Vesicle trafficking > post-Golgi trafficking > vesicle tethering
Child terms with annotated genes: Vesicle trafficking > post-Golgi trafficking > vesicle tethering > RAB-GTPase membrane association > RAB-GTPase geranylgeranyltransferase (RGT) complex (3); Vesicle trafficking > post-Golgi trafficking > vesicle tethering > RAB-GTPase membrane association > RAB-GTPase GDP-dissociation inhibitor (RAB-GDI) (3); Vesicle trafficking > post-Golgi trafficking > vesicle tethering > RAB-GTPase membrane association > RAB-GDI displacement factor (GDF) activities (11)
